Organism: Rattus norvegicus (translated from human by orthology)

Regulation collected from pathway and interaction resources:
1. Phosphorylation at Thr58 by Akt1 [SIGNOR; PMID 16081417]
2. Phosphorylation at Ser378 by [this gene product] [PhosphoSite]
3. Phosphorylation at Ser382 by [this gene product] [KEA, PhosphoSite, RLIMS-P, SIGNOR, Sparser; PMID 18270262, 12374799, 17190791, 22032326]; [this gene product] [PhosphoSite, SIGNOR; PMID 12374799, 17190791, 18270262]; Wnk3 [PhosphoSite, SIGNOR, Sparser; PMID 22032326]; Wnk2 [PhosphoSite, SIGNOR, Sparser; PMID 22032326]
4. Phosphorylation at Ser1776 by Mtor [PhosphoSite]

Target: Wnk1
Identifier: Q9JIH7
Protein name: Serine/threonine-protein kinase WNK1